Organism: Hymenobacter elongatus. Proteins placed by automatic annotation (unreviewed entries).

Sub-pathway: XMP from IMP
Step 1 of 1: IMP dehydrogenase (EC 1.1.1.205). Genes: guaB (E5J99_01555, A0A4Z0PSH9)
  IMP + NAD(+) + H2O = XMP + NADH + H(+) [RHEA:11708]

Pathway: XMP biosynthesis via de novo pathway (purine metabolism) in Hymenobacter elongatus.
